Styrene degradation in Mycobacterium intracellulare MOTT-64
Subsystem of Path2Models BMID000000140280, a genome-scale metabolic model of Mycobacterium intracellulare MOTT-64. It holds 4 reactions and 5 genes.
The model assigns no subsystems; reactions are grouped by the KEGG pathway of their KEGG reaction, so a group may be only a fragment of its pathway. Arrows are two-way because the pipeline did not curate directions.

1. Homogentisate:oxygen 1,2-oxidoreductase (decyclizing), EC 1.13.11.5
   H(+) + 4-maleylacetoacetate ⇌ homogentisate + dioxygen  (intracellular)
   Genes: OCQ_RS19455

2. 2-phenylacetamide amidohydrolase, EC 3.5.1.4
   H(+) + H2O + 2-phenylacetamide ⇌ H(+) + NH4(+) + phenylacetate  (intracellular)
   Genes: OCQ_RS06435 or OCQ_RS09275 or OCQ_RS18015

3. R05551, EC 3.5.1.4, 3.5.1.49
   H2O + acrylamide ⇌ acrylate + NH4(+)  (intracellular)
   Genes: OCQ_RS06435 or OCQ_RS09275 or OCQ_RS18015

4. Acrylonitrile aminohydrolase, EC 3.5.5.1, 3.5.5.5, 3.5.5.7
   H(+) + 2 H2O + acrylonitrile ⇌ H(+) + acrylate + NH4(+)  (intracellular)
   Genes: OCQ_RS20265

Genes: OCQ_RS19455, OCQ_RS06435, OCQ_RS09275, OCQ_RS18015, OCQ_RS20265